MapMan bin: Protein modification > phosphorylation > CMGC protein kinase superfamily > protein kinase (RCK)
Species: Oryza sativa ssp. indica
Database: MapMan bin assignment (PLAZA 5.0)
Identifier: 18.4.3.7
Parent bin: Protein modification > phosphorylation > CMGC protein kinase superfamily

Genes assigned to this bin (3):
- OsR498G0204600900.01
- OsR498G0307365500.01
- OsR498G0611512100.01
